Pathway: Histidine metabolism - Paraburkholderia sprentiae
KEGG pathway pspw00340
Organism: Paraburkholderia sprentiae (Prokaryotes > Bacteria > Betaproteobacteria > Paraburkholderia)
The steps and any description are KEGG's general ones. This genome's genes are matched to them by orthology.
Class: Metabolism > Amino acid metabolism

Histidine biosynthesis, PRPP => histidine (module M00026, complete in this genome):
Step 1: 5-Phospho-alpha-D-ribose 1-diphosphate <=> 1-(5-Phospho-D-ribosyl)-ATP. 1-(5-Phospho-D-ribosyl)-ATP + Diphosphate <=> ATP + 5-Phospho-alpha-D-ribose 1-diphosphate (R01071, EC 2.4.2.17). Catalysed by ATP phosphoribosyltransferase: BJG93_14405; ATP phosphoribosyltransferase regulatory subunit: BJG93_03180.
Step 2: 1-(5-Phospho-D-ribosyl)-ATP => Phosphoribosyl-AMP. 1-(5-Phospho-D-ribosyl)-ATP + H2O <=> Phosphoribosyl-AMP + Diphosphate (R04035, EC 3.6.1.31). Catalysed by phosphoribosyl-ATP pyrophosphohydrolase: BJG93_14445.
Step 3: Phosphoribosyl-AMP => 5-(5-Phospho-D-ribosylaminoformimino)-1-(5-phosphoribosyl)-imidazole-4-carboxamide. Phosphoribosyl-AMP + H2O <=> 5-(5-Phospho-D-ribosylaminoformimino)-1-(5-phosphoribosyl)-imidazole-4-carboxamide (R04037, EC 3.5.4.19). Catalysed by phosphoribosyl-AMP cyclohydrolase: hisI (BJG93_14440).
Step 4: 5-(5-Phospho-D-ribosylaminoformimino)-1-(5-phosphoribosyl)-imidazole-4-carboxamide <=> N-(5'-Phospho-D-1'-ribulosylformimino)-5-amino-1-(5''-phospho-D-ribosyl)-4-imidazolecarboxamide (R04640, EC 5.3.1.16). Catalysed by phosphoribosylformimino-5-aminoimidazole carboxamide ribotide isomerase: hisA (BJG93_14430), BJG93_19505.
Step 5: N-(5'-Phospho-D-1'-ribulosylformimino)-5-amino-1-(5''-phospho-D-ribosyl)-4-imidazolecarboxamide => D-erythro-1-(Imidazol-4-yl)glycerol 3-phosphate. N-(5'-Phospho-D-1'-ribulosylformimino)-5-amino-1-(5''-phospho-D-ribosyl)-4-imidazolecarboxamide + L-Glutamine <=> D-erythro-1-(Imidazol-4-yl)glycerol 3-phosphate + 1-(5'-Phosphoribosyl)-5-amino-4-imidazolecarboxamide + L-Glutamate (R04558, EC 4.3.2.10). Catalysed by imidazole glycerol-phosphate synthase subunit HisF: hisF (BJG93_14435); imidazole glycerol-phosphate synthase subunit HisH: hisH (BJG93_14425).
Step 6: D-erythro-1-(Imidazol-4-yl)glycerol 3-phosphate => 3-(Imidazol-4-yl)-2-oxopropyl phosphate. D-erythro-1-(Imidazol-4-yl)glycerol 3-phosphate <=> 3-(Imidazol-4-yl)-2-oxopropyl phosphate + H2O (R03457, EC 4.2.1.19). Catalysed by imidazoleglycerol-phosphate dehydratase: hisB (BJG93_14420).
Step 7: 3-(Imidazol-4-yl)-2-oxopropyl phosphate <=> L-Histidinol phosphate. L-Histidinol phosphate + 2-Oxoglutarate <=> 3-(Imidazol-4-yl)-2-oxopropyl phosphate + L-Glutamate (R03243, EC 2.6.1.9). Catalysed by histidinol-phosphate aminotransferase: hisC (BJG93_14415), hisC (BJG93_01165), hisC (BJG93_11080).
Step 8: L-Histidinol phosphate => L-Histidinol. Reaction R03013. No gene is listed for this step.
Step 9: L-Histidinol => L-Histidinal. L-Histidinol + NAD+ <=> L-Histidinal + NADH + H+ (R03012, EC 1.1.1.23). Catalysed by histidinol dehydrogenase: hisD (BJG93_14410).
Step 10: L-Histidinal => L-Histidine. L-Histidinal + H2O + NAD+ <=> L-Histidine + NADH + H+ (R01163, EC 1.1.1.23). Catalysed by histidinol dehydrogenase: hisD.

Histidine degradation, histidine => N-formiminoglutamate => glutamate (module M00045, complete in this genome):
Step 1: L-Histidine => Urocanate. L-Histidine <=> Urocanate + Ammonia (R01168, EC 4.3.1.3). Catalysed by histidine ammonia-lyase: BJG93_00955, hutH (BJG93_07290).
Step 2: Urocanate => 4-Imidazolone-5-propanoate. 4-Imidazolone-5-propanoate <=> Urocanate + H2O (R02914, EC 4.2.1.49). Catalysed by urocanate hydratase: BJG93_07280.
Step 3: 4-Imidazolone-5-propanoate => N-Formimino-L-glutamate. 4-Imidazolone-5-propanoate + H2O <=> N-Formimino-L-glutamate (R02288, EC 3.5.2.7). Catalysed by imidazolonepropionase: hutI (BJG93_07270).
Step 4: N-Formimino-L-glutamate => N-Formyl-L-glutamate. N-Formimino-L-glutamate + H2O <=> N-Formyl-L-glutamate + Ammonia (R02286, EC 3.5.3.13). Catalysed by formimidoylglutamate deiminase: BJG93_07265.
Step 5: N-Formyl-L-glutamate => L-Glutamate. N-Formyl-L-glutamate + H2O <=> Formate + L-Glutamate (R00525, EC 3.5.1.68). Catalysed by N-formylglutamate deformylase: hutG (BJG93_07260), hutG (BJG93_31250).

Further reactions:
* L-Histidine => Hercynine. L-Histidine + 3 S-Adenosyl-L-methionine + H+ <=> Hercynine + 3 S-Adenosyl-L-homocysteine (R01169, EC 2.1.1.44). Catalysed by L-histidine Nalpha-methyltransferase: egtD (BJG93_21620).
* Imidazole-4-acetaldehyde => Imidazole-4-acetate. Imidazole-4-acetaldehyde + NAD+ + H2O <=> Imidazole-4-acetate + NADH + H+ (R04065, EC 1.2.1.3). Catalysed by aldehyde dehydrogenase (NAD+): BJG93_28860, BJG93_18705, BJG93_33745, BJG93_08780.

Modules complete in this genome:
* Histidine biosynthesis, PRPP => histidine (M00026)
* Histidine degradation, histidine => N-formiminoglutamate => glutamate (M00045)
